Organism: Pseudoxanthomonas composti. Proteins placed by automatic annotation (unreviewed entries).

Sub-pathway: phenylpyruvate from prephenate
Step 1 of 1: prephenate dehydratase (EC 4.2.1.51); chorismate mutase (EC 5.4.99.5). Genes: pheA (EPA99_06185, A0A4Q1JXW3)
  prephenate + H(+) = 3-phenylpyruvate + CO2 + H2O [RHEA:21648]
  chorismate = prephenate [RHEA:13897]

Pathway: L-phenylalanine biosynthesis (amino-acid biosynthesis) in Pseudoxanthomonas composti.
